L-homocysteine biosynthesis in Epichloe festucae Fl1

Class: Amino-acid biosynthesis. Proteins placed by automatic annotation (unreviewed entries).

Sub-pathway: L-homocysteine from S-adenosyl-L-homocysteine
Step 1 of 1: adenosylhomocysteinase (EC 3.13.2.1). Genes: SAH1 (C2857_003984, A0A7U3Q256)
  S-adenosyl-L-homocysteine + H2O = L-homocysteine + adenosine [RHEA:21708]
